Organism: Mycobacterium simulans. Proteins placed by automatic annotation (unreviewed entries).

Sub-pathway: GMP from XMP (L-Gln route)
Step 1 of 1: GMP synthase (glutamine-hydrolyzing) (EC 6.3.5.2). Genes: guaA (MSIMFB_01109, A0A7Z7N8D5)
  XMP + L-glutamine + ATP + H2O = GMP + L-glutamate + AMP + diphosphate + 2 H(+) [RHEA:11680]

Pathway: GMP biosynthesis (purine metabolism) in Mycobacterium simulans.
